UDP-alpha-D-glucuronate biosynthesis in Xenorhabdus beddingii

Class: Nucleotide-sugar biosynthesis. Proteins placed by automatic annotation (unreviewed entries).

Sub-pathway: UDP-alpha-D-glucuronate from UDP-alpha-D-glucose
Step 1 of 1: UDP-glucose 6-dehydrogenase (EC 1.1.1.22). Genes: Xbed_02573 (A0A1Y2SKZ1), Xbed_01904 (A0A1Y2SMX6)
  UDP-alpha-D-glucose + 2 NAD(+) + H2O = UDP-alpha-D-glucuronate + 2 NADH + 3 H(+) [RHEA:23596]
